Methylglyoxal degradation in Kosakonia arachidis

Class: Secondary metabolite metabolism. Proteins placed by automatic annotation (unreviewed entries).

Sub-pathway: (R)-lactate from methylglyoxal
Step 1 of 2: lactoylglutathione lyase (EC 4.4.1.5). Genes: SAMN05192562_1011148 (A0A1I6ZGG5)
  (R)-S-lactoylglutathione = methylglyoxal + glutathione [RHEA:19069]
Step 2 of 2: hydroxyacylglutathione hydrolase (EC 3.1.2.6). Genes: gloB (SAMN05192562_11271, A0A1I7E8W8)
  an S-(2-hydroxyacyl)glutathione + H2O = a 2-hydroxy carboxylate + glutathione + H(+) [RHEA:21864]
